Selenocompound metabolism - Acinetobacter chenhuanii
KEGG pathway achu00450
Organism: Acinetobacter chenhuanii (Prokaryotes > Bacteria > other Gammaproteobacteria > Acinetobacter)
Projected from a reference pathway through KEGG orthologs, so not all of it need apply to this organism.
Only part of this genome's gene assignments is listed here.
Class: Metabolism > Metabolism of other amino acids

## Reactions
- Selenate => Adenylyl selenate. ATP + Selenate <=> Diphosphate + Adenylyl selenate (R04929, EC 2.7.7.4). Catalysed by sulfate adenylyltransferase subunit 2: cysD (ABLB96_07625).
